Organism: Pisum sativum
Source: MapMan bin assignment (PLAZA 5.0)

Genes assigned to this bin (4):
Psat0s2607g0040, Psat2g040200, Psat5g175280, Psat6g223800

MapMan bin: Protein homeostasis > ubiquitin-proteasome system > ubiquitin-fold protein conjugation > SUMO conjugation (sumoylation) > ubiquitin-fold protein (SUMO)
Identifier: 19.2.2.2.1
Parent bin: Protein homeostasis > ubiquitin-proteasome system > ubiquitin-fold protein conjugation > SUMO conjugation (sumoylation)
